# Coenzyme metabolism > chlorophyll metabolism > chlorophyll catabolism > PAO-phyllobilin pathway > red chlorophyll catabolite reductase (RCCR)

Organism: Glycine max
Source: MapMan bin assignment (PLAZA 5.0)

Genes assigned to this bin (2):
- LOC100777640 (red chlorophyll catabolite reductase, chloroplastic-like)
- LOC100780934 (red chlorophyll catabolite reductase, chloroplastic-like)

Identifier: 7.13.2.5.4
Parent bin: Coenzyme metabolism > chlorophyll metabolism > chlorophyll catabolism > PAO-phyllobilin pathway
